Organism: Hydromonas duriensis. Proteins placed by automatic annotation (unreviewed entries).

Sub-pathway: (R)-pantoate from 3-methyl-2-oxobutanoate
Step 1 of 2: 3-methyl-2-oxobutanoate hydroxymethyltransferase (EC 2.1.2.11). Genes: panB (DFR44_10256, A0A4R6YB13)
  (6R)-5,10-methylene-5,6,7,8-tetrahydrofolate + 3-methyl-2-oxobutanoate + H2O = 2-dehydropantoate + (6S)-5,6,7,8-tetrahydrofolate [RHEA:11824]

Sub-pathway: (R)-pantothenate from (R)-pantoate and beta-alanine
Step 1 of 1: pantoate--beta-alanine ligase (AMP-forming) (EC 6.3.2.1). Genes: panC (DFR44_10255, A0A4R6YB00)
  (R)-pantoate + beta-alanine + ATP = (R)-pantothenate + AMP + diphosphate + H(+) [RHEA:10912]

Pathway: (R)-pantothenate biosynthesis (cofactor biosynthesis) in Hydromonas duriensis.
